Anaplerotic Reactions in Erwinia iniecta B120
Subsystem of EMBL GEMs Erwinia iniecta B120, a genome-scale metabolic model of Erwinia iniecta B120. It holds 8 reactions and 9 genes.
The model file names no subsystems; reactions are grouped by the subsystem or pathway that their identifiers have in BiGG, VMH, KEGG or MetaCyc, so a group may be only a fragment of its pathway.

1. Isocitrate lyase, EC 4.1.3.1
   Isocitrate => Glyoxylate + Succinate  (cytosol)
   Genes: WP_052901990.1

2. Malate synthase, EC 2.3.3.9
   Acetyl-CoA + Glyoxylate + H2O => CoA + H+ + L-Malate  (cytosol)
   Genes: WP_052901988.1

3. Malic enzyme (NAD), EC 1.1.1.39
   L-Malate + NAD+ => CO2 + NADH + Pyruvate  (cytosol)
   Genes: WP_052897705.1

4. Malic enzyme (NADP), EC 1.1.1.40
   L-Malate + NADP+ => CO2 + NADPH + Pyruvate  (cytosol)
   Genes: WP_052897034.1

5. Inorganic diphosphatase, EC 3.6.1.1
   H2O + Diphosphate => H+ + 2 Phosphate  (cytosol)
   Genes: WP_052896960.1 or WP_052900012.1 or WP_052902138.1

6. Inorganic triphosphatase, EC 3.6.1.25
   H2O + Inorganic triphosphate => H+ + Phosphate + Diphosphate  (cytosol)
   Genes: WP_052896960.1 or WP_052900012.1

7. Phosphoenolpyruvate carboxylase, EC 4.1.1.31
   CO2 + H2O + Phosphoenolpyruvate => H+ + Oxaloacetate + Phosphate  (cytosol)
   Genes: WP_052901686.1

8. Phosphoenolpyruvate carboxykinase, EC 4.1.1.49
   ATP + Oxaloacetate => ADP + CO2 + Phosphoenolpyruvate  (cytosol)
   Genes: WP_052898477.1

Genes: WP_052901990.1, WP_052901988.1, WP_052897705.1, WP_052897034.1, WP_052896960.1, WP_052900012.1, WP_052902138.1, WP_052901686.1, WP_052898477.1